# RNA processing > RNA homeostasis > Exon Junction complex (EJC) > peripheral components

Organism: Manihot esculenta
Source: MapMan bin assignment (MapMan store resource 540)

RNA processing > RNA homeostasis > Exon Junction complex (EJC) > peripheral components > component RNPS1 (4):
LOC110600064 LOC110617766 manes.07g135700 manes.15g168400

RNA processing > RNA homeostasis > Exon Junction complex (EJC) > peripheral components > component SRm160 (1):
LOC110620314

RNA processing > RNA homeostasis > Exon Junction complex (EJC) > peripheral components > component PYM (2):
- LOC110619680 (partner of Y14 and mago)
- LOC110624403 (partner of Y14 and mago)

RNA processing > RNA homeostasis > Exon Junction complex (EJC) > peripheral components > component ACINUS (2):
LOC110630280 LOC110629388

RNA processing > RNA homeostasis > Exon Junction complex (EJC) > peripheral components > component PININ (1):
LOC110625029

Identifier: 16.4.5.2
Parent bin: RNA processing > RNA homeostasis > Exon Junction complex (EJC)
Child terms with annotated genes: RNA processing > RNA homeostasis > Exon Junction complex (EJC) > peripheral components > component RNPS1 (4); RNA processing > RNA homeostasis > Exon Junction complex (EJC) > peripheral components > component SRm160 (1); RNA processing > RNA homeostasis > Exon Junction complex (EJC) > peripheral components > component PYM (2); RNA processing > RNA homeostasis > Exon Junction complex (EJC) > peripheral components > component ACINUS (2); RNA processing > RNA homeostasis > Exon Junction complex (EJC) > peripheral components > component PININ (1)
